Pathway: Pinene, camphor and geraniol degradation - Saccharothrix syringae
KEGG pathway ssyi00907
Organism: Saccharothrix syringae (Prokaryotes > Bacteria > Actinomycetota > Saccharothrix)
The steps and any description are KEGG's general ones. This genome's genes are matched to them by orthology.
Class: Metabolism > Metabolism of terpenoids and polyketides

Reactions
- 3-Hydroxy-3-(4-methylpent-3-en-1-yl)glutaryl-CoA => 7-Methyl-3-oxo-6-octenoyl-CoA. 3-Hydroxy-3-(4-methylpent-3-en-1-yl)glutaryl-CoA <=> 7-Methyl-3-oxo-6-octenoyl-CoA + Acetate (R08090, EC 4.1.3.4). Catalysed by hydroxymethylglutaryl-CoA lyase: EKG83_42650.
- 7-Methyl-3-oxo-6-octenoyl-CoA => 5-Methylhex-4-enoyl-CoA. 7-Methyl-3-oxo-6-octenoyl-CoA + CoA <=> 5-Methylhex-4-enoyl-CoA + Acetyl-CoA (R08091, EC 2.3.1.16). Catalysed by acetyl-CoA acyltransferase: EKG83_09050.
- (2E)-5-Methylhexa-2,4-dienoyl-CoA => 3-Hydroxy-5-methylhex-4-enoyl-CoA. (2E)-5-Methylhexa-2,4-dienoyl-CoA + H2O <=> 3-Hydroxy-5-methylhex-4-enoyl-CoA (R08093, EC 4.2.1.17). Catalysed by enoyl-CoA hydratase: EKG83_40625, EKG83_44275; 3-hydroxyacyl-CoA dehydrogenase / enoyl-CoA hydratase / 3-hydroxybutyryl-CoA epimerase: EKG83_38195.
- 3-Hydroxy-5-methylhex-4-enoyl-CoA => 5-Methyl-3-oxo-4-hexenoyl-CoA. 3-Hydroxy-5-methylhex-4-enoyl-CoA + NAD+ <=> 5-Methyl-3-oxo-4-hexenoyl-CoA + NADH + H+ (R08094, EC 1.1.1.35). Catalysed by 3-hydroxyacyl-CoA dehydrogenase / enoyl-CoA hydratase / 3-hydroxybutyryl-CoA epimerase: EKG83_38195.
- 5-Methyl-3-oxo-4-hexenoyl-CoA => 3-Methylcrotonyl-CoA. 5-Methyl-3-oxo-4-hexenoyl-CoA + CoA <=> 3-Methylcrotonyl-CoA + Acetyl-CoA (R08095, EC 2.3.1.16). Catalysed by acetyl-CoA acyltransferase: EKG83_09050.
- cis-2-Methyl-5-isopropylhexa-2,5-dienoyl-CoA => 3-Hydroxy-2,6-dimethyl-5-methylene-heptanoyl-CoA. cis-2-Methyl-5-isopropylhexa-2,5-dienoyl-CoA + H2O <=> 3-Hydroxy-2,6-dimethyl-5-methylene-heptanoyl-CoA (R06411, EC 4.2.1.17). Catalysed by enoyl-CoA hydratase: EKG83_40625, EKG83_44275; 3-hydroxyacyl-CoA dehydrogenase / enoyl-CoA hydratase / 3-hydroxybutyryl-CoA epimerase: EKG83_38195.
- trans-2-Methyl-5-isopropylhexa-2,5-dienoyl-CoA => 3-Hydroxy-2,6-dimethyl-5-methylene-heptanoyl-CoA. trans-2-Methyl-5-isopropylhexa-2,5-dienoyl-CoA + H2O <=> 3-Hydroxy-2,6-dimethyl-5-methylene-heptanoyl-CoA (R06412, EC 4.2.1.17). Catalysed by enoyl-CoA hydratase: EKG83_40625, EKG83_44275; 3-hydroxyacyl-CoA dehydrogenase / enoyl-CoA hydratase / 3-hydroxybutyryl-CoA epimerase: EKG83_38195.

Compounds on the reference map, across all species
Acetyl-CoA; 2-Methylpropanoyl-CoA; (+)-Camphor; (-)-Camphor; 3-(4-Methylpent-3-en-1-yl)pent-2-enedioyl-CoA; Geranial; Geraniol; Geranoyl-CoA; alpha-Pinene-oxide; 5-Oxo-1,2-campholide; (+)-Bornane-2,5-dione; 3-Methylcrotonyl-CoA; (+)-exo-5-Hydroxycamphor; (Z)-2-Methyl-5-isopropylhexa-2,5-dienal; 3-Hydroxy-3-(4-methylpent-3-en-1-yl)glutaryl-CoA; [(1R)-2,2,3-Trimethyl-5-oxocyclopent-3-enyl]acetyl-CoA; cis-Citral; (R)-(+)-Citronellal; beta-Citronellol; Nerol; alpha-Pinene; Pinocarvone; (S)-(-)-Citronellal; (-)-Citronellol; Myrtenol; Myrtenal; Myrtenic acid; Pinocarveol; trans-2-Methyl-5-isopropylhexa-2,5-dienal; trans-2-Methyl-5-isopropylhexa-2,5-dienoic acid; cis-2-Methyl-5-isopropylhexa-2,5-dienoic acid; trans-2-Methyl-5-isopropylhexa-2,5-dienoyl-CoA; cis-2-Methyl-5-isopropylhexa-2,5-dienoyl-CoA; 3-Hydroxy-2,6-dimethyl-5-methylene-heptanoyl-CoA; 2,6-Dimethyl-5-methylene-3-oxo-heptanoyl-CoA; 3-Isopropylbut-3-enoyl-CoA; 3-Isopropyl-3-butenoic acid; Geranic acid; Citronellate; Citronellyl-CoA; trans-Geranyl-CoA; 7-Methyl-3-oxo-6-octenoyl-CoA; (2E)-5-Methylhexa-2,4-dienoyl-CoA; 3-Hydroxy-5-methylhex-4-enoyl-CoA; 5-Methylhex-4-enoyl-CoA; 5-Methyl-3-oxo-4-hexenoyl-CoA; [(1R)-2,2,3-Trimethyl-5-oxocyclopent-3-enyl]acetate; Bornane-2,6-dione; [(2R)-3,3,4-Trimethyl-6-oxo-3,6-dihydro-1H-pyran-2-yl]acetyl-CoA; (+)-6-exo-Hydroxycamphor; (+)-6-endo-Hydroxycamphor; [(1S)-4-Hydroxy-2,2,3-trimethylcyclopent-3-enyl]acetate; (-)-Bornane-2,5-dione; (-)-5-Oxo-1,2-campholide; (-)-3-exo-Hydroxycamphor

Related pathways
- Valine, leucine and isoleucine degradation; Limonene degradation
